Pathway: Autophagy - animal - Myotis daubentonii (Daubenton's bat)
KEGG pathway mdt04140
Organism: Myotis daubentonii (Daubenton's bat) (Eukaryotes > Animals > Mammals > Chiroptera)
Genes are placed on KEGG's reference pathway by orthology. The organism may not use every step.
Class: Cellular Processes > Transport and catabolism

## Interactions and regulation (reference wiring, genes placed by orthology)
  The complex of IGF1R + INS group (INS, 132241847 [INS], 132241978 [INS], 132241979 [INS], 132242351 [INS], 132242352 [INS]) activates IRS1/IRS2/IRS4.
  The complex of IGF1R + INS group indirectly activates HRAS group (HRAS, KRAS, NRAS, MRAS, RRAS, RRAS2).
  IRS1/IRS2/IRS4 activates PIK3CB group (PIK3CB, PIK3CA, PIK3CD, PIK3R3, PIK3R1, PIK3R2).
  PIK3CB group activates Phosphatidylinositol-3,4,5-trisphosphate by phosphorylation.
  Phosphatidylinositol-3,4,5-trisphosphate activates PDPK1.
  PDPK1 activates AKT2 group (AKT2, AKT3, AKT1, 132234607 [AKT]) by phosphorylation.
  AKT2 group inhibits the complex of TSC2 + TSC1 by phosphorylation.
  The complex of TSC2 + TSC1 inhibits RHEB/132228163 [RHEB].
  RHEB/132228163 [RHEB] activates the complex of RPTOR + DEPTOR + MTOR + AKT1S1 + MLST8.
  The complex of RPTOR + DEPTOR + MTOR + AKT1S1 + MLST8 activates IGBP1/132242053 [IGBP1] and RPS6KB2/132228678 [RPS6KB]/132228679 [RPS6KB].
  The complex of RPTOR + DEPTOR + MTOR + AKT1S1 + MLST8 inhibits ULK1/ULK2 and ATG13/132222019 [ATG13] by phosphorylation.
  RPS6KB2/132228678 [RPS6KB]/132228679 [RPS6KB] indirectly inhibits IRS1/IRS2/IRS4.
  IGBP1/132242053 [IGBP1] activates PPP2CB/PPP2CA.
  PPP2CB/PPP2CA inhibits ULK1/ULK2 by dephosphorylation.
  ULK1/ULK2 activates ATG2B/ATG2A, RB1CC1, ATG13/132222019 [ATG13], 132222384 [BECN], AMBRA1 and SMCR8 by phosphorylation.
  ULK1/ULK2 activates ATG14.
  ATG13/132222019 [ATG13] activates ATG9A/ATG9B, ATG14 and VMP1.
  ATG13/132222019 [ATG13] binds RB1CC1.
  RB1CC1 activates ATG16L1/ATG16L2.
  VMP1 activates 132222384 [BECN].
  132222384 [BECN] activates NRBF2 and PIK3C3.
  NRBF2 activates PIK3C3.
  PIK3C3 activates 1-Phosphatidyl-D-myo-inositol by phosphorylation.
  ATG14 activates NRBF2.
  ATG14 binds 132222384 [BECN].
  ATG2B/ATG2A binds WIPI1 group (WIPI1, WIPI2, WDR45B, WDR45, 132213369 [WDR45]).
  WIPI1 group activates ATG16L1/ATG16L2.
  AMBRA1 activates 132222384 [BECN] by phosphorylation.
  AMBRA1 activates TRAF6.
  TRAF6 activates ULK1/ULK2 by ubiquitination.
  HRAS group indirectly activates PDPK1.
  HRAS group activates RAF1.
  RAF1 activates MAP2K1/MAP2K2 by phosphorylation.
  MAP2K1/MAP2K2 activates MAPK1/MAPK3 by phosphorylation.
  MAPK1/MAPK3 activates the complex of TSC2 + TSC1 by phosphorylation.
  PTEN inhibits Phosphatidylinositol-3,4,5-trisphosphate by dephosphorylation.
  DEPTOR inhibits MTOR.
  The complex of TBK1 + TANK activates SMCR8 by phosphorylation.
  The complex of C9orf72 + WDR41 + SMCR8 activates RAB8A/RAB39B.
  RAB8A/RAB39B binds GDP.
  RAB8A/RAB39B binds GTP.
  RAB8A/RAB39B activates SQSTM1.
  RAB1A activates C9orf72.
  C9orf72 binds ULK1/ULK2, ATG13/132222019 [ATG13] and RB1CC1.
  HIF1A indirectly activates DDIT4 and BNIP3.
  BNIP3 inhibits RHEB/132228163 [RHEB] and the complex of BCL2 + BCL2L1.
  The complex of BCL2 + BCL2L1 inhibits 132222384 [BECN].
  DDIT4 activates the complex of TSC2 + TSC1.
  PRKCD activates MAPK8/MAPK10/MAPK9.
  MAPK8/MAPK10/MAPK9 inhibits the complex of BCL2 + BCL2L1 by phosphorylation.
  The complex of RRAGA/RRAGB/132228476 [RRAGA_B] + RRAGC/RRAGD activates the complex of RPTOR + DEPTOR + MTOR + AKT1S1 + MLST8.
  MLST8 binds MTOR.
  STK11 activates PRKAA2/PRKAA1 by phosphorylation.
  PRKAA2/PRKAA1 activates the complex of TSC2 + TSC1 by phosphorylation.
  PRKAA2/PRKAA1 inhibits RPTOR by phosphorylation.
  RPTOR binds MTOR.
  CAMKK2 activates PRKAA2/PRKAA1 by phosphorylation.
  MAP3K7 activates PRKAA2/PRKAA1 by phosphorylation.
  PRKACB/PRKACA inhibits PRKAA2/PRKAA1, ULK1/ULK2, ATG13/132222019 [ATG13] and GABARAPL2 group (GABARAPL2, GABARAP, GABARAPL1, MAP1LC3A, 132230634 [GABARAP], 132241878 [MAP1LC]) by phosphorylation.
  PRKACB/PRKACA activates AKT1S1 by phosphorylation.
  AKT1S1 inhibits MTOR and RPTOR.
  ITPR1 inhibits 132222384 [BECN].
  TP53INP2 activates VMP1 and GABARAPL2 group.
  STX17 activates ATG14.
  SUPT20H/132224663 [SUPT20H] activates ATG9A/ATG9B.
  SH3GLB1 activates UVRAG and ATG9A/ATG9B.
  UVRAG indirectly inhibits ATG14.
  UVRAG activates RUBCN and 132222384 [BECN].
  RUBCN indirectly inhibits PIK3C3.
  ERN1 indirectly activates MAPK8/MAPK10/MAPK9.
  EIF2AK3 phosphorylates EIF2S1.
  EIF2AK4 phosphorylates EIF2S1.
  DAPK1/DAPK3/DAPK2 activates 132222384 [BECN] by phosphorylation.
  BAD inhibits the complex of BCL2 + BCL2L1.
  HMGB1/132233606 [HMGB1] activates 132222384 [BECN].
  PIK3R4 activates PIK3C3.
  MTMR4/MTMR3 inhibits 1-Phosphatidyl-1D-myo-inositol 3-phosphate by dephosphorylation.
  1-Phosphatidyl-1D-myo-inositol 3-phosphate activates WIPI1 group and ZFYVE1.
  MTMR14 inhibits 1-Phosphatidyl-1D-myo-inositol 3-phosphate by dephosphorylation.
  ATG7 activates ATG12 and GABARAPL2 group.
  ATG12 binds ATG5.
  ATG10 activates ATG12.
  ATG16L1/ATG16L2 binds the complex of ATG5 + ATG12.
  RAB33B activates ATG16L1/ATG16L2.
  The complex of ATG12 + ATG5 + ATG16L1/ATG16L2 activates ATG3/132230606 [ATG3].
  The complex of ATG12 + ATG5 + ATG16L1/ATG16L2 indirectly activates GABARAPL2 group.
  ATG3/132230606 [ATG3] activates GABARAPL2 group.
  PRKCQ indirectly activates GABARAPL2 group.
  ATG4A group (ATG4A, ATG4C, ATG4D, ATG4B) activates GABARAPL2 group.
  CFLAR inhibits ATG3/132230606 [ATG3].
  Phosphatidylethanolamine binds GABARAPL2 group.
  GABARAPL2 group binds SQSTM1 group (SQSTM1, NBR1, OPTN, CALCOCO2, TAX1BP1, WDFY3).
  SQSTM1 group binds RPS27A group (RPS27A, UBB, UBC, 132228097 [RP-L40e], 132228485 [RP-L40e], 132215157 [RP-S27Ae], 132242709 [UBB_C]).
  STX17 binds SNAP29.
  SNAP29 binds VAMP8.
  YKT6/132215360 [YKT6] binds SNAP29.
  SNAP29 binds STX7.
  GABARAPL2 group binds EPG5, PLEKHM1, VPS11 group (VPS11, VPS16, VPS18, VPS33A, VPS39, VPS41), BIRC6 and GORASP1/GORASP2.
  EPG5 binds RAB7A/RAB7B.
  GORASP1/GORASP2 binds LAMP2/LAMP1.
  VPS11 group binds RAB7A/RAB7B.
  PLEKHM1 binds RAB7A/RAB7B.

## Genes
  PIK3C3 (132239976): phosphatidylinositol 3-kinase catalytic subunit type 3 isoform X1 [K00914; EC 2.7.1.137]
  PIK3CB (132215517): phosphatidylinositol 4,5-bisphosphate 3-kinase catalytic subunit beta isoform isoform X1 [K00922; EC 2.7.1.153]
  PIK3CA (132230128): phosphatidylinositol 4,5-bisphosphate 3-kinase catalytic subunit alpha isoform isoform X1 [K00922; EC 2.7.1.153]
  PIK3CD (132231710): phosphatidylinositol 4,5-bisphosphate 3-kinase catalytic subunit delta isoform isoform X1 [K00922; EC 2.7.1.153]
  PTEN (132214965): phosphatidylinositol 3,4,5-trisphosphate 3-phosphatase and dual-specificity protein phosphatase PTEN isoform X1 [K01110; EC 3.1.3.16, 3.1.3.48, 3.1.3.67]
  CTSB (132235362): cathepsin B [K01363; EC 3.4.22.1]
  CTSD (132241816): cathepsin D [K01379; EC 3.4.23.5]
  BAD (132241476): bcl2-associated agonist of cell death isoform X1 [K02158]
  BCL2 (132239657): apoptosis regulator Bcl-2 isoform X1 [K02161]
  PIK3R3 (132231240): phosphatidylinositol 3-kinase regulatory subunit gamma isoform X1 [K02649]
  PIK3R1 (132233575): phosphatidylinositol 3-kinase regulatory subunit alpha isoform X1 [K02649]
  PIK3R2 (132234815): phosphatidylinositol 3-kinase regulatory subunit beta [K02649]
  HRAS (132241831): GTPase HRas isoform X1 [K02833]
  132228097: polyubiquitin-like [K02927]
  132228485: ubiquitin-ribosomal protein eL40 fusion protein-like [K02927]
  RPS27A (132213357): ubiquitin-small subunit ribosomal protein S27Ae [K02977]
  132215157: ubiquitin-small subunit ribosomal protein S27Ae [K02977]
  TRAF6 (132241254): TNF receptor-associated factor 6 isoform X1 [K03175; EC 2.3.2.27]
  EIF2S1 (132233061): translation initiation factor 2 subunit 1 [K03237]
  PRKACB (132230901): cAMP-dependent protein kinase catalytic subunit beta isoform X1 [K04345; EC 2.7.11.11]
  PRKACA (132234959): cAMP-dependent protein kinase catalytic subunit alpha [K04345; EC 2.7.11.11]
  RAF1 (132215436): RAF proto-oncogene serine/threonine-protein kinase isoform X1 [K04366; EC 2.7.11.1]
  MAP2K1 (132235370): dual specificity mitogen-activated protein kinase kinase 1 [K04368; EC 2.7.12.2]
  MAP2K2 (132235183): dual specificity mitogen-activated protein kinase kinase 2 isoform X1 [K04369; EC 2.7.12.2]
  MAPK1 (132222289): mitogen-activated protein kinase 1 [K04371; EC 2.7.11.24]
  MAPK3 (132232782): mitogen-activated protein kinase 3 [K04371; EC 2.7.11.24]
  PPP2CB (132228665): serine/threonine-protein phosphatase 2A catalytic subunit beta isoform isoform X1 [K04382; EC 3.1.3.16]
  PPP2CA (132235650): serine/threonine-protein phosphatase 2A catalytic subunit alpha isoform [K04382; EC 3.1.3.16]
  MAP3K7 (132237065): mitogen-activated protein kinase kinase kinase 7 isoform X1 [K04427; EC 2.7.11.25]
  MAPK8 (132214715): mitogen-activated protein kinase 8 isoform X1 [K04440; EC 2.7.11.24]
  MAPK10 (132216708): mitogen-activated protein kinase 10 isoform X1 [K04440; EC 2.7.11.24]
  MAPK9 (132234601): mitogen-activated protein kinase 9 isoform X1 [K04440; EC 2.7.11.24]
  AKT2 (132216889): RAC-beta serine/threonine-protein kinase [K04456; EC 2.7.11.1]
  AKT3 (132222407): RAC-gamma serine/threonine-protein kinase isoform X1 [K04456; EC 2.7.11.1]
  AKT1 (132228444): LOW QUALITY PROTEIN: RAC-alpha serine/threonine-protein kinase [K04456; EC 2.7.11.1]
  132234607: RAC serine/threonine-protein kinase [K04456; EC 2.7.11.1]
  INS (132241616): insulin [K04526]
  132241847: insulin [K04526]
  132241978: insulin [K04526]
  132241979: insulin [K04526]
  132242351: insulin [K04526]
  132242352: insulin [K04526]
  BCL2L1 (132239491): bcl-2-like protein 1 [K04570]
  132228678: LOW QUALITY PROTEIN: ribosomal protein S6 kinase beta-2-like [K04688; EC 2.7.11.1]
  132228679: LOW QUALITY PROTEIN: ribosomal protein S6 kinase beta-2-like [K04688; EC 2.7.11.1]
  RPS6KB2 (132241334): ribosomal protein S6 kinase beta-2 isoform X1 [K04688; EC 2.7.11.1]
  CFLAR (132238116): CASP8 and FADD-like apoptosis regulator isoform X1 [K04724]
  ITPR1 (132215779): inositol 1,4,5-trisphosphate receptor type 1 isoform X1 [K04958]
  IGF1R (132222850): insulin-like growth factor 1 receptor isoform X1 [K05087; EC 2.7.10.1]
  TBK1 (132227867): serine/threonine-protein kinase TBK1 isoform X1 [K05410; EC 2.7.11.10]
  PRKCD (132215291): novel protein kinase C delta type [K06068; EC 2.7.11.13]
  PDPK1 (132232956): LOW QUALITY PROTEIN: 3-phosphoinositide-dependent protein kinase 1 [K06276; EC 2.7.11.1]
  LAMP2 (132224208): lysosomal-associated membrane protein 1/2 [K06528]
  LAMP1 (132228561): lysosomal-associated membrane protein 1/2 [K06528]
  IRS2 (132228536): insulin receptor substrate 2 [K07187]
  PRKAA2 (132231023): 5'-AMP-activated protein kinase, catalytic alpha subunit [K07198; EC 2.7.11.31]
  PRKAA1 (132233733): 5'-AMP-activated protein kinase, catalytic alpha subunit [K07198; EC 2.7.11.31]
  MTOR (132231688): serine/threonine-protein kinase mTOR [K07203; EC 2.7.11.1]
  RPTOR (132219190): regulatory associated protein of mTOR [K07204]
  TSC1 (132212509): tuberous sclerosis 1 [K07206]
  TSC2 (132232932): tuberous sclerosis 2 [K07207]
  132228163: Ras homolog enriched in brain [K07208]
  RHEB (132242602): Ras homolog enriched in brain [K07208]
  STK11 (132235274): serine/threonine-protein kinase 11 [K07298; EC 2.7.11.1]
  CAMKK2 (132221920): calcium/calmodulin-dependent protein kinase kinase 2 [K07359; EC 2.7.11.17]
  KRAS (132227384): GTPase KRas isoform X1 [K07827]
  NRAS (132221210): GTPase NRas [K07828]
  RRAS (132216226): ras-related protein R-Ras [K07829]
  RRAS2 (132240997): ras-related protein R-Ras2 isoform X1 [K07830]
  MRAS (132215521): ras-related protein M-Ras isoform X1 [K07831]
  RAB1A (132213296): Ras-related protein Rab-1A [K07874]
  RAB7A (132239852): Ras-related protein Rab-7A [K07897; EC 3.6.5.2]
  RAB7B (132220303): Ras-related protein Rab-7B [K07898]
  RAB8A (132234880): Ras-related protein Rab-8A [K07901]
  RAB33B (132235518): Ras-related protein Rab-33B [K07920]
  RAB39B (132223867): Ras-related protein Rab-39B [K07925]
  MLST8 (132232939): target of rapamycin complex subunit LST8 [K08266]
  HIF1A (132233458): hypoxia-inducible factor 1-alpha isoform X1 [K08268]
  ULK2 (132217941): serine/threonine-protein kinase ULK2 [K08269; EC 2.7.11.1]
  DDIT4 (132214849): DNA-damage-inducible transcript 4 [K08270]
  132222019: autophagy-related protein 13 [K08331]
  ATG13 (132241206): autophagy-related protein 13 [K08331]
  PIK3R4 (132215570): phosphoinositide-3-kinase, regulatory subunit 4 [K08333; EC 2.7.11.1]
  132222384: beclin-2-like [K08334]
  ATG12 (132233336): ubiquitin-like protein ATG12 isoform X1 [K08336]
  ATG7 (132215417): ubiquitin-like modifier-activating enzyme ATG7 [K08337]
  ATG5 (132237036): autophagy protein 5 isoform X1 [K08339]
  GABARAPL2 (132217324): GABA(A) receptor-associated protein [K08341]
  GABARAP (132218102): GABA(A) receptor-associated protein [K08341]
  GABARAPL1 (132227275): GABA(A) receptor-associated protein [K08341]
  132230634: GABA(A) receptor-associated protein [K08341]
  ATG4A (132224705): cysteine protease ATG4 [K08342; EC 3.4.22.-]
  ATG4C (132230993): cysteine protease ATG4 [K08342; EC 3.4.22.-]
  ATG4D (132235054): cysteine protease ATG4 [K08342; EC 3.4.22.-]
  ATG4B (132238445): cysteine protease ATG4 [K08342; EC 3.4.22.-]
  ATG3 (132230419): ubiquitin-like-conjugating enzyme ATG3 [K08343]
  132230606: ubiquitin-like-conjugating enzyme ATG3 [K08343]
  STX7 (132236894): syntaxin 7 [K08488]
  STX17 (132212206): syntaxin 17 [K08491]
  SNAP29 (132222130): synaptosomal-associated protein 29 [K08509]
  VAMP8 (132213143): vesicle-associated membrane protein 8 [K08512]
  YKT6 (132211243): synaptobrevin homolog YKT6 [K08516]
  132215360: synaptobrevin homolog YKT6 [K08516]
  UBB (132217953): ubiquitin B/C [K08770]
  UBC (132221809): ubiquitin B/C [K08770]
  132242709: ubiquitin B/C [K08770]
  DAPK1 (132212053): death-associated protein kinase [K08803; EC 2.7.11.1]
  DAPK3 (132235193): death-associated protein kinase [K08803; EC 2.7.11.1]
  DAPK2 (132235875): death-associated protein kinase [K08803; EC 2.7.11.1]
  ERN1 (132219308): serine/threonine-protein kinase/endoribonuclease IRE1 [K08852; EC 2.7.11.1, 3.1.26.-]
  EIF2AK3 (132230629): eukaryotic translation initiation factor 2-alpha kinase 3 [K08860; EC 2.7.11.1]
  MAP1LC3A (132239545): microtubule-associated protein 1 light chain [K10435]
  132241878: microtubule-associated protein 1 light chain [K10435]
  BIRC6 (132213486): baculoviral IAP repeat-containing protein 6 (apollon) [K10586; EC 2.3.2.23]
  HMGB1 (132228146): high mobility group protein B1 [K10802]
  132233606: high mobility group protein B1 [K10802]
  SH3GLB1 (132230877): endophilin-B1 [K11248]
  TANK (132238598): TRAF family member-associated NF-kappa-B activator isoform X1 [K12650]
  SQSTM1 (132234600): sequestosome-1 [K14381]
  BNIP3 (132214433): BCL2/adenovirus E1B 19 kDa protein-interacting protein 3 [K15464]
  IRS1 (132238297): insulin receptor substrate 1 [K16172]
  AKT1S1 (132216220): proline-rich AKT1 substrate 1 [K16184]
  RRAGA (132211889): Ras-related GTP-binding protein A/B [K16185]
  RRAGB (132225048): Ras-related GTP-binding protein A/B [K16185]
  132228476: Ras-related GTP-binding protein A/B [K16185]
  RRAGC (132231277): Ras-related GTP-binding protein C/D [K16186]
  RRAGD (132237083): Ras-related GTP-binding protein C/D [K16186]
  EIF2AK4 (132239138): eukaryotic translation initiation factor 2-alpha kinase 4 [K16196; EC 2.7.11.1]
  IRS4 (132224716): insulin receptor substrate 4 [K17446]
  RB1CC1 (132219979): RB1-inducible coiled-coil protein 1 [K17589]
  ZFYVE1 (132231863): zinc finger FYVE domain-containing protein 1 [K17603]
  IGBP1 (132224282): immunoglobulin-binding protein 1 [K17606]
  132242053: immunoglobulin-binding protein 1 [K17606]
  ATG10 (132233460): ubiquitin-like-conjugating enzyme ATG10 [K17888]
  ATG14 (132234343): beclin 1-associated autophagy-related key regulator [K17889]
  ATG16L1 (132238373): autophagy-related protein 16-1 [K17890]
  ATG2B (132229342): autophagy-related protein 2 [K17906]
  ATG2A (132241451): autophagy-related protein 2 [K17906]
  ATG9A (132238250): autophagy-related protein 9 [K17907]
  ATG9B (132242620): autophagy-related protein 9 [K17907]
  WIPI1 (132218621): autophagy-related protein 18 [K17908]
  WIPI2 (132236034): autophagy-related protein 18 [K17908]
  AMBRA1 (132241211): activating molecule in BECN1-regulated autophagy protein 1 [K17985]
  NBR1 (132218695): next to BRCA1 gene 1 protein [K17987]
  PRKCQ (132215459): protein kinase C theta type isoform X1 [K18052; EC 2.7.11.13]
  MTMR4 (132218419): myotubularin-related protein 4 isoform X1 [K18082; EC 3.1.3.48, 3.1.3.64, 3.1.3.95]
  MTMR3 (132222055): myotubularin-related protein 3 isoform X1 [K18082; EC 3.1.3.48, 3.1.3.64, 3.1.3.95]
  MTMR14 (132215366): myotubularin-related protein 14 isoform X1 [K18086; EC 3.1.3.64, 3.1.3.95]
  RUBCN (132230303): run domain Beclin-1 interacting and cysteine-rich containing protein [K19330]
  OPTN (132242361): optineurin [K19946]
  VPS11 (132240469): vacuolar protein sorting-associated protein 11 [K20179]
  VPS16 (132239427): vacuolar protein sorting-associated protein 16 [K20180]
  VPS18 (132211169): vacuolar protein sorting-associated protein 18 [K20181]
  VPS33A (132221835): vacuolar protein sorting-associated protein 33A [K20182]
  VPS39 (132238643): Vam6/Vps39-like protein vacuolar protein sorting-associated protein 39 [K20183]
  VPS41 (132211144): vacuolar protein sorting-associated protein 41 [K20184]
  DEPTOR (132219576): DEP domain-containing mTOR-interacting protein [K20402]
  ATG16L2 (132240830): autophagy-related protein 16-2 [K20868]
  132224663: transcription factor SPT20 homolog [K21245]
  SUPT20H (132228252): transcription factor SPT20 homolog [K21245]
  NRBF2 (132214928): nuclear receptor-binding factor 2 [K21246]
  TP53INP2 (132239542): tumor protein p53-inducible nuclear protein 2 [K21247]
  VMP1 (132218525): vacuole membrane protein 1 [K21248]
  UVRAG (132240778): UV radiation resistance-associated gene protein [K21249]
  TAX1BP1 (132243072): Tax1-binding protein 1 [K21347]
  CALCOCO2 (132218869): calcium-binding and coiled-coil domain-containing protein 2 [K21348]
  ULK1 (132222052): serine/threonine-protein kinase ULK1 [K21357; EC 2.7.11.1]
  WDFY3 (132216757): WD repeat and FYVE domain-containing protein 3 [K22262]
  132213369: WD repeat-containing protein 45 [K22991]
  WDR45B (132219248): WD repeat-containing protein 45 [K22991]
  WDR45 (132224322): WD repeat-containing protein 45 [K22991]
  PLEKHM1 (132218769): pleckstrin homology domain-containing family M member 1 [K23282]
  C9orf72 (132211845): guanine nucleotide exchange protein C9orf72 [K23609]
  WDR41 (132233503): WD repeat-containing protein 41 [K23610]
  SMCR8 (132217927): guanine nucleotide exchange protein SMCR8 [K23611]
  EPG5 (132239982): ectopic P granules protein 5 [K23883]
  GORASP1 (132215725): Golgi reassembly-stacking protein [K26797]
  GORASP2 (132238544): Golgi reassembly-stacking protein [K26797]
